Pentose and glucuronate interconversion in Glycocaulis alkaliphilus

Class: Carbohydrate metabolism. Proteins placed by automatic annotation (unreviewed entries).

Member: glucuronate isomerase (EC 5.3.1.12). Genes: uxaC (X907_1591, A0A3T0E9L5)
  D-glucuronate = D-fructuronate [RHEA:13049]
  aldehydo-D-galacturonate = keto-D-tagaturonate [RHEA:27702]
